Redox homeostasis > enzymatic reactive oxygen scavenging > superoxide dismutase activities > copper chaperone (CCS)
Carpinus fangiana, MapMan bin assignment (PLAZA 5.0)

Identifier: 10.2.1.4
Parent bin: Redox homeostasis > enzymatic reactive oxygen scavenging > superoxide dismutase activities

Genes assigned to this bin (2):
- Cfa026490
- Cfa012056
